MapMan bin: Protein modification > glycosylation > N-linked glycosylation > complex N-glycan maturation > beta-1,3-galactosyltransferase
Species: Musa acuminata
Database: MapMan bin assignment (PLAZA 5.0)
Identifier: 18.1.1.6.9
Parent bin: Protein modification > glycosylation > N-linked glycosylation > complex N-glycan maturation

Genes assigned to this bin (3):
- Ma04_g00430
- Ma05_g25690
- Ma06_g04320
